Norepinephrine Neurotransmitter Release Cycle

Organism: Drosophila melanogaster
Source: Reactome R-DME-181430; GO: neurotransmitter transport (GO:0006836)

Inferred computationally, by protein orthology, from the curated human pathway; names of forms and residue numbers follow that pathway's proteins.

References, PMID: 17891149, 17478680, 12519779

Parent pathway: Neurotransmitter release cycle

Steps in order:

Reaction 1: Loading of dopamine into synaptic veiscles
Inputs: DA [cytosol]
Outputs: DA [clathrin-sculpted monoamine transport vesicle lumen]
Catalysed by: Homologues of SLC18A2 [clathrin-sculpted monoamine transport vesicle membrane], monoamine transmembrane transporter activity
Where:
  DA = dopaminium(1+)
  Homologues of SLC18A2 = any of Vmat, prt
References, PMID: 17766642, 8095030
Follows, from another pathway: Dopa is decarboxylated to dopamine (in Catecholamine biosynthesis)
Followed by: step 2
Leads on, in another pathway, to: Dopamine is oxidised to noradrenaline (in Catecholamine biosynthesis); Dopamine synaptic vesicle docking and priming (in Dopamine Neurotransmitter Release Cycle)

Reaction 2: Noradrenalin synaptic vesicle docking and priming
Inputs: Homologues of SNAP25 [plasma membrane] + Noradrenalin loaded synaptic vesicle [clathrin-coated endocytic vesicle] + Rop(1-594) [cytosol] + Syx1A(1-288) [plasma membrane] + cpx [cytosol] + RIMS1:UNC13B:BZRAP1:Alpha-liprin [plasma membrane]
Outputs: Docked Noradrenalin loaded synaptic vesicle [plasma membrane]
Catalysed by: Noradrenalin loaded synaptic vesicle [clathrin-coated endocytic vesicle], SNARE binding
Where:
  Homologues of SNAP25 = any of SNAP25 {S-palmitoyl-L-cysteine at 85, S-palmitoyl-L-cysteine at 88, S-palmitoyl-L-cysteine at 90, S-palmitoyl-L-cysteine at 92}, Snap24 {S-palmitoyl-L-cysteine at 85, S-palmitoyl-L-cysteine at 88, S-palmitoyl-L-cysteine at 90, S-palmitoyl-L-cysteine at 92}
  Noradrenalin loaded synaptic vesicle = complex of NAd, RAB3A, Homologues of SLC18A2, SYT1, Homologues of VAMP2
  NAd = (R)-noradrenaline(1+)
  Homologues of VAMP2 = any of Syb(2-116), nSyb(2-116)
  RIMS1:UNC13B:BZRAP1:Alpha-liprin = complex of Liprin-alpha, BZRAP1 (Rbp), unc-13, Homologues of RIMS1
  Homologues of RIMS1 = any of Rim, Fife
  Docked Noradrenalin loaded synaptic vesicle = complex of Homologues of SNAP25, Noradrenalin loaded synaptic vesicle, Rop(1-594), Syx1A(1-288), cpx, RIMS1:UNC13B:BZRAP1:Alpha-liprin
References, PMID: 15935055, 17301226, 9701566
Followed by: step 3

Reaction 3: Release of noradrenaline at the synapse
Inputs: Docked Noradrenalin loaded synaptic vesicle [plasma membrane]
Outputs: SYT1 [plasma membrane] + Rop(1-594) [cytosol] + RAB3A [plasma membrane] + Homologues of SLC18A2 [plasma membrane] + cpx [cytosol] + SNARE complex [plasma membrane] + RIMS1:UNC13B:BZRAP1:Alpha-liprin [plasma membrane] + NAd [extracellular region]
Catalysed by: Docked Noradrenalin loaded synaptic vesicle [plasma membrane], SNARE binding
Where:
  SNARE complex = complex of Homologues of SNAP25, Syx1A(1-288), Homologues of VAMP2
References, PMID: 17891149, 17478680, 16990140, 12519779
Followed by: step 4

Reaction 4: Uptake of Noradrenaline
Inputs: NAd [extracellular region]
Outputs: NAd [cytosol]
Catalysed by: SLC22A1,SLC22A2 [plasma membrane], neurotransmitter transmembrane transporter activity
Where:
  SLC22A1,SLC22A2 = any of Homologues of SLC22A2, Homologues of SLC22A1
  Homologues of SLC22A2 = any of SLC22A2 (CG4630), Dmel\CG6006(1-555), CG31530-RA (CG44098)(1-555), CG8654-RA(1-555), Orct2(1-555), Balat(1-555), CT19169 (CG6126)(1-555), Dmel\CG6356(1-555), Orct(1-555), Dmel\CG7084(1-555), Dmel\CG4459(1-555), Dmel\CG4462(1-555), Dmel\CG4465(1-555), Dmel\CG6231(1-555), Dmel\CG16727(1-555), Dmel\CG17752(1-555), Dmel\CG17751(1-555), Dmel\CG7342(1-555), Dmel\CG7333(1-555), Dmel\CG8925(1-555), Dmel\CG14857(1-555), Dmel\CG14856(1-555), Dmel\CG14855(1-555), CarT(1-555), Dmel\CG7458(1-555), SLC22A(1-555), Dmel\CG5592(1-555), Dmel\CG10486(1-555), CG6596 (CG42269)(1-555)
  Homologues of SLC22A1 = any of SLC22A1 (CG4630), Dmel\CG6006(1-554), CG31530-RA (CG44098)(1-554), CG8654-RA(1-554), Orct2(1-554), Balat(1-554), CT19169 (CG6126)(1-554), Dmel\CG6356(1-554), Orct(1-554), Dmel\CG7084(1-554), Dmel\CG4459(1-554), Dmel\CG4462(1-554), Dmel\CG4465(1-554), Dmel\CG6231(1-554), Dmel\CG16727(1-554), Dmel\CG17752(1-554), Dmel\CG17751(1-554), Dmel\CG7342(1-554), Dmel\CG7333(1-554), Dmel\CG8925(1-554), Dmel\CG14857(1-554), Dmel\CG14856(1-554), Dmel\CG14855(1-554), CarT(1-554), Dmel\CG7458(1-554), SLC22A(1-554), Dmel\CG5592(1-554), Dmel\CG10486(1-554), CG6596 (CG42269)(1-554)
References, PMID: 9260930

Genes (45): Balat, CG10486, CG14855, CG14856, CG14857, CG16727, CG17751, CG17752, CG42269, CG44098, CG4459, CG4462, CG4465, CG4630, CG5592, CG6006, CG6126, CG6231, CG6356, CG7084, CG7333, CG7342, CG7458, CG8654, CG8925, CarT, Fife, Liprin-alpha, Orct, Orct2, Rab3, Rbp, Rim, Rop, SLC22A, Snap24, Snap25, Syb, Syt1, Syx1A, Vmat, cpx, nSyb, prt, unc-13